# External stimuli response > toxic compounds > arsenic > arsenate reductase (HAC)

Organism: Populus trichocarpa
Source: MapMan bin assignment (PLAZA 5.0)

Genes assigned to this bin (4):
LOC18099166 LOC18099119 LOC7490612 LOC7491310

Identifier: 26.7.2.2
Parent bin: External stimuli response > toxic compounds > arsenic
